Organism: Beta vulgaris
Source: MapMan bin assignment (PLAZA 5.0)

Genes assigned to this bin (1):
- EL10Ac3g05454

MapMan bin: Lipid metabolism > lipid degradation > fatty acid degradation > glyoxylate cycle > acetate-malate shunt > peroxisomal acetyl-CoA synthetase (ACN/BZU)
Identifier: 5.7.3.6.6.1
Parent bin: Lipid metabolism > lipid degradation > fatty acid degradation > glyoxylate cycle > acetate-malate shunt
